AMP biosynthesis via salvage pathway in Paenibacillus swuensis

Class: Purine metabolism. Proteins placed by automatic annotation (unreviewed entries).

Sub-pathway: AMP from ADP
Step 1 of 1: adenylate kinase (EC 2.7.4.3). Genes: adk (SY83_11515, A0A172TIL0)
  AMP + ATP = 2 ADP [RHEA:12973]

Sub-pathway: AMP from adenine
Step 1 of 1: adenine phosphoribosyltransferase (EC 2.4.2.7). Genes: apt (SY83_14035, A0A172TJJ6)
  AMP + diphosphate = 5-phospho-alpha-D-ribose 1-diphosphate + adenine [RHEA:16609]
